Organism: Verticillium nonalfalfae. Proteins placed by automatic annotation (unreviewed entries).

Member. Genes: TEF3 (D7B24_002330, A0A3M9Y161)
  ATP + H2O = ADP + phosphate + H(+) [RHEA:13065]
Other members. Genes: MEF1 (D7B24_008002, A0A3M9Y6K6)

Pathway: polypeptide chain elongation (protein biosynthesis) in Verticillium nonalfalfae.
